# Protein homeostasis > protein quality control > smallHsp holdase chaperone activities > class-C-I protein

Organism: Avicennia marina
Source: MapMan bin assignment (PLAZA 5.0)

Genes assigned to this bin (4):
- MSTRG.241
- MSTRG.8312
- MSTRG.8294
- MSTRG.248

Identifier: 19.1.8.1
Parent bin: Protein homeostasis > protein quality control > smallHsp holdase chaperone activities
